13616 (GEMsforTrophicLevels): Fatty acid oxidation (part 1 of 4)
Organism: Monodelphis domestica
520 reactions and 67 genes.

1. Transport into the Mitochondria (Carnitine) (ADRNCRNt)
   ocosatetraenoylcarnitine [cytosol] ⇌ ocosatetraenoylcarnitine [mitochondria]
   Genes: SLC25A20 or LOC100018766 or ENSMODG00000024888

2. Aldehyde Dehydrogenase (Pristanal, NAD) (ALDD21)
   H2O + NAD+ + 2(S)-pristanal → 2 H+ + NADH + pristanic acid  (cytosol)
   Genes: ALDH3A2
   Evidence: PMID 11591435, 8528251

3. Fatty-Acid- Coenzyme A Ligase (FACOAL191), EC 6.2.1.3
   ATP + CoA + pristanic acid → AMP + PPi + Pristanoyl Coenzyme A  (cytosol)
   Genes: SLC27A2
   Evidence: PMID 11591435

4. RE3079 (RE3079C), EC 1.14.13.30
   ATP + CoA + pristanic acid ⇌ AMP + PPi + (2R)-pristanoyl-CoA  (cytosol)
   Evidence: PMID 11356164

5. Transport into the Mitochondria (Carnitine) (ARACHCRNt)
   eicosanoylcarnitine [cytosol] ⇌ eicosanoylcarnitine [mitochondria]
   Genes: SLC25A20 or LOC100018766 or ENSMODG00000024888

6. C160 Transport into the Mitochondria (C160CRNt)
   L-palmitoylcarnitine [cytosol] ⇌ L-palmitoylcarnitine [mitochondria]
   Genes: SLC25A20 or LOC100018766 or ENSMODG00000024888
   Evidence: PMID 14598172

7. C161 Transport into the Mitochondria (C161CRNt), EC 2.3.1.21
   palmitoleoyl-carnitine [cytosol] ⇌ palmitoleoyl-carnitine [mitochondria]
   Genes: SLC25A20 or LOC100018766 or ENSMODG00000024888

8. C180 Transport into the Mitochondria (C180CRNt)
   stearoylcarnitine [cytosol] ⇌ stearoylcarnitine [mitochondria]
   Genes: SLC25A20 or LOC100018766 or ENSMODG00000024888
   Evidence: PMID 14598172

9. Arachidonic Acid Transport into the Mitochondria (C204CRNt)
   arachidonyl-carnitine [cytosol] ⇌ arachidonyl-carnitine [mitochondria]
   Genes: SLC25A20 or LOC100018766 or ENSMODG00000024888
   Evidence: PMID 14598172

10. C226 Transport into the Mitochondria (C226CRNt)
   docosahexaenoylcarnitine [cytosol] ⇌ docosahexaenoylcarnitine [mitochondria]
   Evidence: PMID 14598172

11. Transport into the Mitochondria (Carnitine) (CLPNDCRNt)
   (7Z,10Z,13Z,16Z,19Z)-docosapentaenoylcarnitine [cytosol] ⇌ (7Z,10Z,13Z,16Z,19Z)-docosapentaenoylcarnitine [mitochondria]
   Genes: SLC25A20 or LOC100018766 or ENSMODG00000024888

12. Transport into the Mitochondria (Carnitine) (DCSPTN1CRNt), EC 3.5.4.12
   (4Z,7Z,10Z,13Z,16Z)-docosapentaenoylcarnitine [cytosol] ⇌ (4Z,7Z,10Z,13Z,16Z)-docosapentaenoylcarnitine [mitochondria]
   Genes: SLC25A20 or LOC100018766 or ENSMODG00000024888

13. Transport into the Mitochondria (Carnitine) (DLNLCGCRNt)
   eicosatrienoylcarnitine [cytosol] ⇌ eicosatrienoylcarnitine [mitochondria]
   Genes: SLC25A20 or LOC100018766 or ENSMODG00000024888

14. Transport of 2, 6 Dimethylheptanoyl Carnitine, Mitochondrial (DMHPTCRNt), EC 2.5.1.1
   2,6-dimethylheptanoyl-carnitine [cytosol] ⇌ 2,6-dimethylheptanoyl-carnitine [mitochondria]

15. 4, 8 Dimethylnonanoyl Carnitine Transport, Mitochondrial (DMNONCRNt), EC 2.3.1.21
   4,8-dimethylnonanoylcarnitine [cytosol] ⇌ 4,8-dimethylnonanoylcarnitine [mitochondria]
   Evidence: PMID 9299016, 9819701

16. Transport of 8Z,11Z,14Z,17Z-Eicosatetraenoylcarnitine, Mitochondrial (EICOSTETCRNt)
   (8Z,11Z,14Z,17Z)-eicosatetraenoylcarnitine [cytosol] ⇌ (8Z,11Z,14Z,17Z)-eicosatetraenoylcarnitine [mitochondria]
   Genes: SLC25A20 or LOC100018766 or ENSMODG00000024888

17. Fatty-Acyl-Acp Hydrolase (FA141ACPH), EC 3.1.2.14
   H2O + Cis-Tetradec-7-Enoyl-[Acyl-Carrier Protein] (N-C14:1) ⇌ (9E)-tetradecenoic acid + [ACP] + H+  (cytosol)
   Genes: ENSMODG00000010106
   Evidence: PMID 9159116

18. Fatty-Acyl-Acp Hydrolase (FA161ACPH), EC 3.1.2.14
   H2O + Cis-Hexadec-9-Enoyl-[Acyl-Carrier Protein] (N-C16:1) ⇌ [ACP] + H+ + palmitolate  (cytosol)
   Genes: ENSMODG00000010106
   Evidence: PMID 9159116

19. Fatty-Acyl-Acp Hydrolase (FA180ACPH), EC 3.1.2.14
   H2O + Octadecanoyl-ACP (N-C18:0ACP) ⇌ [ACP] + H+ + stearate  (cytosol)
   Genes: ENSMODG00000010106
   Evidence: PMID 9159116

20. Fatty-Acyl-Acp Hydrolase (FA181ACPH), EC 3.1.2.14
   H2O + Cis-Octadec-11-Enoyl-[Acyl-Carrier Protein] (N-C18:1) ⇌ [ACP] + H+ + oleate  (cytosol)
   Genes: ENSMODG00000010106
   Evidence: PMID 9159116

21. Fatty-Acyl-Acp Hydrolase (FA1821ACPH), EC 3.1.2.14
   H2O + Linoleic Acid ACP (All Cis) ⇌ [ACP] + H+ + linoleate  (cytosol)
   Evidence: PMID 9159116

22. Fatty-Acyl-Acp Hydrolase (FA1822ACPH), EC 3.1.2.14
   H2O + Linoelaidic Acid ACP (All Trans) ⇌ (6Z,9Z)-octadecadienoic acid + [ACP] + H+  (cytosol)
   Evidence: PMID 9159116

23. Fatty-Acyl-Acp Hydrolase (FA182ACPH), EC 3.1.2.14
   H2O + Octadecynoyl-ACP (N-C18:2ACP) ⇌ [ACP] + H+ + Octadecadienoate (N-C18:2)  (cytosol)
   Genes: ENSMODG00000010106
   Evidence: PMID 9159116

24. Long-Chain-Fatty-Acid---Coa Ligase (r1252), EC 6.2.1.3
   ATP + CoA + palmitolate → AMP + PPi + (2E)-hexadecenoyl-CoA  (cytosol)
   Genes: LOC100025546 or SLC27A2 or ACSL1 or ACSL5 or ACSL4 or ACSL3 or ENSMODG00000049985
   Evidence: PMID 8584017

25. Carnitine O-Palmitoyltransferase (C161CPT12), EC 2.3.1.21
   L-carnitine + (2E)-hexadecenoyl-CoA ⇌ CoA + hexadecenoylcarnitine(9)  (cytosol)
   Genes: ENSMODG00000003995 or CPT1B or CPT1C

26. C161 Transport into the Mitochondria (C161CRN2t), EC 2.3.1.21
   hexadecenoylcarnitine(9) [cytosol] ⇌ hexadecenoylcarnitine(9) [mitochondria]
   Genes: SLC25A20 or LOC100018766 or ENSMODG00000024888

27. C161 Transport into the Mitochondria (C161CPT22), EC 2.3.1.21
   CoA + hexadecenoylcarnitine(9) ⇌ (2E)-hexadecenoyl-CoA + L-carnitine  (mitochondria)
   Genes: CPT2

28. Beta Oxidation Fatty Acid (FAOXC161802m), EC 4.2.1.74
   (2E)-hexadecenoyl-CoA + 4 CoA + 3 FAD + 4 H2O + 4 NAD+ → 4 acetyl-CoA + 3 FADH2 + 4 H+ + 4 NADH + octanoyl-CoA  (mitochondria)
   Genes: ACADS or ACADM

29. Acetyl Coenzyme A C-Acyltransferase (RE3006M), EC 2.3.1.16
   CoA + 3-Oxo-Cis-8-Tetradecenoyl Coenzyme A ⇌ acetyl-CoA + Cis-6-Dodecenoyl Coenzyme A  (mitochondria)
   Genes: ACAA2 or HADHB or HADHA
   Evidence: PMID 10407780, 7775433

30. Acyl Coenzyme A Oxidase (RE3624M), EC 1.3.3.6
   O2 + Cis-6-Dodecenoyl Coenzyme A → H2O2 + trans,cis-lauro-2,6-dienoyl-CoA  (mitochondria)
   Genes: ACOX1
   Evidence: PMID 11356164, 7775433

31. Beta Oxidation of Med/Long Chain Fatty Acid (FAOXC80), EC 1.3.99.3
   3 CoA + 3 FAD + 3 H2O + 3 NAD+ + octanoyl-CoA → 4 acetyl-CoA + 3 FADH2 + 3 H+ + 3 NADH  (mitochondria)
   Genes: ACADS or ACADM
   Evidence: PMID 2565344, 3035565

32. Trans-Oct-2-Enoyl Coenzyme A Reductase (r0633), EC 1.3.1.38
   NADP+ + octanoyl-CoA ⇌ (2E)-octenoyl-CoA + H+ + NADPH  (mitochondria)
   Genes: MECR or ENSMODG00000015562
   Evidence: PMID 12654921

33. Acyl-CoA Oxidase (r1448), EC 1.3.3.6
   octanoyl-CoA + ubiquinone → (2E)-octenoyl-CoA + ubiquinol  (mitochondria)
   Genes: ACOX3 or ACOX1
   Evidence: PMID 17603022, 1774065, 3597357, 6240978, 7876265

34. Fatty Acid Beta Oxidation (C8->C6), Mitochondrial (FAOXC8C6m)
   CoA + FAD + H2O + NAD+ + octanoyl-CoA → acetyl-CoA + FADH2 + H+ + hexanoyl-CoA + NADH  (mitochondria)
   Genes: ACAA2 and ECHS1 and ACADM and HADH
   Evidence: PMID 20195903, 20490924

35. Trans-Hex-2-Enoyl Coenzyme A Reductase (r0791), EC 1.3.1.38
   (2E)-hexenoyl-CoA + H+ + NADPH ⇌ hexanoyl-CoA + NADP+  (mitochondria)
   Genes: MECR or ENSMODG00000015562
   Evidence: PMID 12654921

36. Acyl-CoA Oxidase (r1450), EC 1.3.3.6
   hexanoyl-CoA + ubiquinone → (2E)-hexenoyl-CoA + ubiquinol  (mitochondria)
   Genes: ACOX3 or ACOX1
   Evidence: PMID 17603022, 1774065, 3597357, 6240978, 7876265

37. Fatty Acid Beta Oxidation (C6:1->C4:0), Mitochondrial (FAOXC61C4m)
   (2E)-hexenoyl-CoA + CoA + H2O + NAD+ → acetyl-CoA + butyryl-CoA + H+ + NADH  (mitochondria)
   Genes: ACAA2 and ECHS1 and HADH
   Evidence: PMID 20195903, 20490924

38. Fatty Acid Beta Oxidation (C4->C2), Mitochondrial (FAOXC4C2m)
   butyryl-CoA + CoA + FAD + H2O + NAD+ → 2 acetyl-CoA + FADH2 + H+ + NADH  (mitochondria)
   Genes: ACADS and ACAA2 and ECHS1 and HADH
   Evidence: PMID 20195903, 20490924

39. Fatty Acid Beta Oxidation (C6->C4), Mitochondrial (FAOXC6C4m)
   CoA + FAD + H2O + hexanoyl-CoA + NAD+ → acetyl-CoA + butyryl-CoA + FADH2 + H+ + NADH  (mitochondria)
   Genes: ACAA2 and ECHS1 and ACADM and HADH
   Evidence: PMID 20195903, 20490924

40. Acyl-Coenzyme A Hydrolase, Mitochondrial (HXCOAm)
   H2O + hexanoyl-CoA → CoA + H+ + Hexanoate (N-C6:0)  (mitochondria)

41. Trans-Hexadec-2-Enoyl Coenzyme A Reductase (r0309), EC 1.3.1.38
   NADP+ + palmitoyl-CoA ⇌ (2E)-hexadecenoyl-CoA + H+ + NADPH  (mitochondria)
   Genes: MECR or ENSMODG00000015562
   Evidence: PMID 12654921

42. Transport of Octadecenoyl Coenzyme A into Mitochondrial Matrix (C181CPT2), EC 2.3.1.21
   CoA + octadecenoylcarnitine(5) ⇌ L-carnitine + oleoyl-CoA  (mitochondria)
   Genes: CPT2
   Evidence: PMID 1528846, 1988962

43. Carnitine Transferase (ELAIDCPT2), EC 2.6.1.1
   (9E)-octadecenoylcarnitine + CoA ⇌ (2E)-octadecenoyl-CoA + L-carnitine  (mitochondria)
   Genes: CPT2

44. Beta Oxidation Fatty Acid (FAOXC1811601m), EC 4.2.1.74
   (2E)-octadecenoyl-CoA + 5 CoA + 4 FAD + 5 H2O + 5 NAD+ → 5 acetyl-CoA + 4 FADH2 + 5 H+ + 5 NADH + octanoyl-CoA  (mitochondria)
   Genes: ACADS or ACADM

45. Carnitine Transferase (HEXCCPT2)
   CoA + hexacosanoylcarnitine ⇌ L-carnitine + hexacosanoyl-CoA  (mitochondria)
   Genes: CPT2

46. Transport into the Mitochondria (Carnitine) (LGNCCPT2)
   CoA + tetracosanoylcarnitine ⇌ L-carnitine + tetracosanoyl-CoA  (mitochondria)
   Genes: CPT2

47. Carnitine Transferase (LNLNCACPT2)
   CoA + Alpha-Linolenyl Carnitine ⇌ L-carnitine + linolenoyl-CoA  (mitochondria)
   Genes: CPT2

48. Carnitine Transferase (NRVNCCPT2), EC 2.1.1.28
   CoA + (15Z)-tetracosenoylcarnitine ⇌ L-carnitine + (15Z)-tetracosenoyl-CoA  (mitochondria)
   Genes: CPT2

49. Carnitine Transferase (TETPENT3CPT2)
   CoA + (9Z,12Z,15Z,18Z,21Z)-tetracosapentaenoylcarnitine ⇌ L-carnitine + (9Z,12Z,15Z,18Z,21Z)-tetracosapentaenoyl-CoA  (mitochondria)
   Genes: CPT2

50. Carnitine Transferase (TETPENT6CPT2)
   CoA + (6Z,9Z,12Z,15Z,18Z)-tetracosapentaenoylcarnitine ⇌ L-carnitine + (6Z,9Z,12Z,15Z,18Z)-tetracosapentaenoyl-CoA  (mitochondria)
   Genes: CPT2

51. Carnitine Transferase (TETTET6CPT2), EC 3.6.1.15
   CoA + (9Z,12Z,15Z,18Z)-tetracosatetraenoylcarnitine ⇌ L-carnitine + (9Z,12Z,15Z,18Z)-tetracosatetraenoyl-CoA  (mitochondria)
   Genes: CPT2

52. Active Transport (r1400)
   L-carnitine [mitochondria] + propanoyl-CoA [cytosol] ⇌ L-carnitine [cytosol] + propanoyl-CoA [mitochondria]
   Evidence: PMID 12133002, 4475632, 5810070

53. Transport of Octadecenoyl Coenzyme A into Mitochondrial Matrix (C181CPT1), EC 2.3.1.21
   L-carnitine + oleoyl-CoA ⇌ CoA + octadecenoylcarnitine(5)  (cytosol)
   Genes: ENSMODG00000003995 or CPT1B or CPT1C
   Evidence: PMID 1988962

54. C181 Transport into the Mitochondria (C181CRNt), EC 2.3.1.21
   octadecenoylcarnitine(5) [cytosol] ⇌ octadecenoylcarnitine(5) [mitochondria]
   Genes: SLC25A20 or LOC100018766 or ENSMODG00000024888
   Evidence: PMID 14598172

55. Carnitine Octadecenoyl Transferase (C181CPT2rbc)
   CoA + octadecenoylcarnitine(5) ⇌ L-carnitine + oleoyl-CoA  (cytosol)
   Evidence: PMID 21749716

56. Carnitine O-Palmitoyltransferase (ELAIDCPT1), EC 2.3.1.21
   (2E)-octadecenoyl-CoA + L-carnitine ⇌ (9E)-octadecenoylcarnitine + CoA  (cytosol)
   Genes: ENSMODG00000003995 or CPT1B or CPT1C

57. Transport of (9E)-Octadecenoylcarnitine, Mitochondrial (ELAIDCRNt), EC 2.3.1.21
   (9E)-octadecenoylcarnitine [cytosol] ⇌ (9E)-octadecenoylcarnitine [mitochondria]
   Genes: SLC25A20 or LOC100018766 or ENSMODG00000024888

58. Carnitine O-Palmitoyltransferase (LNLNCACPT1), EC 2.3.1.21
   L-carnitine + linolenoyl-CoA ⇌ CoA + Alpha-Linolenyl Carnitine  (cytosol)
   Genes: ENSMODG00000003995 or CPT1B or CPT1C

59. Transport into the Mitochondria (Carnitine) (LNLNCACRNt)
   Alpha-Linolenyl Carnitine [cytosol] ⇌ Alpha-Linolenyl Carnitine [mitochondria]
   Genes: SLC25A20 or LOC100018766 or ENSMODG00000024888

60. Production of Decanoylcarnitine (C100CPT1)
   decanoyl-CoA + L-carnitine ⇌ CoA + Decanoyl Carnitine  (cytosol)
   Genes: ENSMODG00000003995 or CPT1B or CPT1C
   Evidence: PMID 18767270, 18075239

61. Transport of Decanoyl Carnitine into Extra Cellular Space (C10CRNe)
   Decanoyl Carnitine [cytosol] → Decanoyl Carnitine [extracellular]

62. Production of Decenoylcarnitine (C101CPT1)
   L-carnitine + Decenoyl Coenzyme A ⇌ CoA + Decenoyl Carnitine  (cytosol)
   Genes: ENSMODG00000003995 or CPT1B or CPT1C
   Evidence: PMID 7551818

63. Transport of Decenoyl Carnitine into Extra Cellular Space (C101CRNe)
   Decenoyl Carnitine [cytosol] → Decenoyl Carnitine [extracellular]

64. Production of Decadienoylcarnitine (C102CPT1)
   L-carnitine + Decadienoyl Coenzyme A ⇌ CoA + Decadienoyl Carnitine  (cytosol)
   Genes: ENSMODG00000003995 or CPT1B or CPT1C
   Evidence: PMID 19578400

65. Transport of Decadienoyl Carnitine into the Extra Cellular Space (DECDICRNe)
   Decadienoyl Carnitine [cytosol] → Decadienoyl Carnitine [extracellular]
   Evidence: PMID 21215187

66. Production of Sebacoylcarnitine (C10DCc)
   L-carnitine + Sebacoyl Coenzyme A ⇌ CoA + Sebacoyl Carnitine  (cytosol)
   Genes: ENSMODG00000003995 or CPT1B or CPT1C
   Evidence: PMID 20173117

67. Transport of Sebacoyl Carnitine into Cytosol (C10DCCACT)
   Sebacoyl Carnitine [peroxisome] ⇌ Sebacoyl Carnitine [cytosol]
   Genes: SLC25A20 or LOC100018766 or ENSMODG00000024888

68. Transport of Sebacoyl Carnitine into Extra Cellular Space (C10DCe)
   Sebacoyl Carnitine [cytosol] → Sebacoyl Carnitine [extracellular]
   Evidence: PMID 6959231, 3119938

69. Production of 3-Ohdecanoylcarnitinec (C10OHc)
   L-carnitine + (S)-hydroxydecanoyl-CoA ⇌ CoA + 3-Hydroxydecanoylcarnitine  (cytosol)
   Genes: ENSMODG00000003995 or CPT1B or CPT1C

70. Transport of 3-Hydroxydecanoyl Carnitine into Extra Cellular Space (DECCRNe)
   3-Hydroxydecanoylcarnitine [cytosol] → 3-Hydroxydecanoylcarnitine [extracellular]

71. Production of Dodecanoylcarnitine (C120CPT1)
   lauroyl-CoA + L-carnitine ⇌ CoA + Lauroyl Carnitine  (cytosol)
   Genes: ENSMODG00000003995 or CPT1B or CPT1C
   Evidence: PMID 12828998, 9498103, 3955080

72. Transport of Lauroyl Carnitine into Extra Cellular Space (DDECCRNe)
   Lauroyl Carnitine [cytosol] → Lauroyl Carnitine [extracellular]
   Evidence: PMID 12828998, 9498103

73. Production of Dodecenoylcarnitine (C121CPT1)
   L-carnitine + (2E)-dodecenoyl-CoA ⇌ CoA + Dodecenoyl Carnitine  (cytosol)
   Genes: ENSMODG00000003995 or CPT1B or CPT1C
   Evidence: PMID 18678604

74. Transport of Dodecenoyl Carnitine into Extra Cellular Space (DDECE1CRNe)
   Dodecenoyl Carnitine [cytosol] → Dodecenoyl Carnitine [extracellular]

75. Production of 3-Ohdodecanoylcarnitinec (C12OHc)
   L-carnitine + (S)-3-hydroxydodecanoyl-CoA ⇌ CoA + 3-Hydroxydodecanoylcarnitine  (cytosol)
   Genes: ENSMODG00000003995 or CPT1B or CPT1C

76. Transport of 3-Hydroxydodecanoyl Carnitine into Extra Cellular Space (DDCRNe)
   3-Hydroxydodecanoylcarnitine [cytosol] → 3-Hydroxydodecanoylcarnitine [extracellular]

77. Production of Myristoylcarnitine (C140CPT1)
   L-carnitine + myristoyl-CoA ⇌ CoA + tetradecanoylcarnitine  (cytosol)
   Genes: ENSMODG00000003995 or CPT1B or CPT1C
   Evidence: PMID 19137688, 15653102, 12403251

78. Production of Tetradecenoylcarnitine (C141CPT1)
   L-carnitine + Tetradecenoyl Coenzyme A ⇌ CoA + Tetradecenoyl Carnitine  (cytosol)
   Genes: ENSMODG00000003995 or CPT1B or CPT1C
   Evidence: PMID 19327992, 18670371, 15466478, 11433098

79. Transport of Tetradecenoyl Carnitine into Extra Cellular Space (TETDECE1CRNe)
   Tetradecenoyl Carnitine [cytosol] → Tetradecenoyl Carnitine [extracellular]

80. Production of 3-Hydroxytetradecenoyl Carnitine (C141OHc)
   L-carnitine + 3-Hydroxy Tetradecenoyl-7 Coenzyme A ⇌ CoA + 3-Hydroxy Tetradecenoyl-7-Carnitine  (cytosol)
   Genes: ENSMODG00000003995 or CPT1B or CPT1C
   Evidence: PMID 21281499

81. Excretion of 3-Hydroxy Tetradecenoyl-7-Carnitine (C141OHe)
   3-Hydroxy Tetradecenoyl-7-Carnitine [cytosol] → 3-Hydroxy Tetradecenoyl-7-Carnitine [extracellular]
   Evidence: PMID 21281499

82. Production of Tetradecadienoylcarnitine (C142CPT1)
   L-carnitine + Tetradecadienoyl Coenzyme A ⇌ CoA + Tetradecadienoyl Carnitine  (cytosol)
   Genes: ENSMODG00000003995 or CPT1B or CPT1C
   Evidence: PMID 11433098

83. Transport of Tetradecadienoyl Carnitine into Extra Cellular Space (TETDEC2CRNe)
   Tetradecadienoyl Carnitine [cytosol] → Tetradecadienoyl Carnitine [extracellular]

84. Production of 3-Hydroxytetradeca Dienoyl Carnitine (C142OHc)
   L-carnitine + 3-Hydroxy Trans5,8Tetradecadienoyl Coenzyme A ⇌ CoA + 3-Hydroxy Trans5,8Tetradecadienoyl Carnitine  (cytosol)
   Genes: ENSMODG00000003995 or CPT1B or CPT1C
   Evidence: PMID 21281499

85. Excretion of 3-Hydroxy Trans5,8Tetradecadienoyl Carnitine (C142OHe)
   3-Hydroxy Trans5,8Tetradecadienoyl Carnitine [cytosol] → 3-Hydroxy Trans5,8Tetradecadienoyl Carnitine [extracellular]
   Evidence: PMID 21281499

86. Production of 3-Hydroxytetradecanoylcarnitine (C14OHc)
   L-carnitine + (S)-3-hydroxytetradecanoyl-CoA ⇌ CoA + 3-Hydroxy-Tetradecanoyl Carnitine  (cytosol)
   Genes: ENSMODG00000003995 or CPT1B or CPT1C

87. Transport of 3-Hydroxy-Tetradecanoyl Carnitine into Extra Cellular Space (HTDCRNe)
   3-Hydroxy-Tetradecanoyl Carnitine [cytosol] → 3-Hydroxy-Tetradecanoyl Carnitine [extracellular]
   Evidence: PMID 20583174

88. Production of 3-Hydroxyhexadecenoylcarnitine (C161OHc)
   L-carnitine + 3-Hydroxyhexadecenoyl Coenzyme A ⇌ CoA + 3-Hydroxyhexadecenoylcarnitine  (cytosol)
   Genes: ENSMODG00000003995 or CPT1B or CPT1C

89. Transport of 3-Hydroxyhexadecenoyl Carnitine into Extra Cellular Space (HEDCECRNe)
   3-Hydroxyhexadecenoylcarnitine [cytosol] → 3-Hydroxyhexadecenoylcarnitine [extracellular]

90. Production of 3-Hydroxy Hexadecadienoyl Carnitine (C162OHc)
   L-carnitine + 3-Hydroxy Trans7,10-Hexadecadienoyl Coenzyme A ⇌ CoA + 3-Hydroxy Trans7,10-Hexadecadienoyl Carnitine  (cytosol)
   Genes: ENSMODG00000003995 or CPT1B or CPT1C
   Evidence: PMID 21281499

91. Excretion of 3-Hydroxy Trans7,10-Hexadecadienoyl Carnitine (C162OHe)
   3-Hydroxy Trans7,10-Hexadecadienoyl Carnitine [cytosol] → 3-Hydroxy Trans7,10-Hexadecadienoyl Carnitine [extracellular]
   Evidence: PMID 21281499

92. Production of Hexadecanedioylcarnitine (C16DCc)
   L-carnitine + Hexadecanedioyl Coenzyme A ⇌ CoA + Hexadecanedioic Acid Mono-L-Carnitine Ester  (cytosol)
   Genes: ENSMODG00000003995 or CPT1B or CPT1C
   Evidence: PMID 20173117

93. Transport of Hexadecanedioic Acid Mono-L-Carnitine Ester into Extra Cellular Space (C16DCe)
   Hexadecanedioic Acid Mono-L-Carnitine Ester [cytosol] → Hexadecanedioic Acid Mono-L-Carnitine Ester [extracellular]

94. Production of 3-Hydroxyhexadecanoylcarnitinec (C16OHc)
   L-carnitine + 3-Hydroxyhexadecanoyl Coenzyme A ⇌ CoA + 3-Hydroxyhexadecanoylcarnitine  (cytosol)
   Genes: ENSMODG00000003995 or CPT1B or CPT1C

95. Transport of 3-Hydroxyhexadecanoyl Carnitine into Extra Cellular Space (HEXDCRNe)
   3-Hydroxyhexadecanoylcarnitine [cytosol] → 3-Hydroxyhexadecanoylcarnitine [extracellular]

96. Production of 3-Hydroxyoctadecenoylcarnitinec (C181OHc)
   L-carnitine + 3-Hydroxyoctadecenoyl Coenzyme A ⇌ CoA + 3-Hydroxy-Octadecenoyl Carnitine  (cytosol)
   Genes: ENSMODG00000003995 or CPT1B or CPT1C

97. Transport of 3-Hydroxy-Octadecenoyl Carnitine into Extra Cellular Space (OCTDECE1CRNe)
   3-Hydroxy-Octadecenoyl Carnitine [cytosol] → 3-Hydroxy-Octadecenoyl Carnitine [extracellular]

98. Production of 3-Hydroxyoctadecadienoylcarnitine (C182OHc)
   L-carnitine + 3-Hydroxyoctadecadienoyl Coenzyme A ⇌ CoA + 3-Hydroxyoctadecadienoylcarnitine  (cytosol)
   Genes: ENSMODG00000003995 or CPT1B or CPT1C

99. Transport of 3-Hydroxyoctadecadienoyl Carnitine into Extra Cellular Space (HOCTDEC2CRNe)
   3-Hydroxyoctadecadienoylcarnitine [cytosol] → 3-Hydroxyoctadecadienoylcarnitine [extracellular]

100. Production of 3-Hydroxyoctadecanoylcarnitine (C18OHc)
   L-carnitine + (S)-3-Hydroxyoctadecanoyl Coenzyme A ⇌ CoA + 3-Hydroxyoctadecanoyl Carnitine  (cytosol)
   Genes: ENSMODG00000003995 or CPT1B or CPT1C
   Evidence: PMID 7977144

101. Transport of 3-Hydroxyoctadecanoyl Carnitine into Extra Cellular Space (HOCTDECCRNe)
   3-Hydroxyoctadecanoyl Carnitine [cytosol] → 3-Hydroxyoctadecanoyl Carnitine [extracellular]

102. Production of 3-Hydroxybytyryl Carnitinec (C4OHc)
   L-carnitine + (R)-3-hydroxybutanoyl-CoA ⇌ CoA + 3-Hydroxy Butyryl Carnitine  (cytosol)
   Genes: ENSMODG00000003995 or CPT1B or CPT1C
   Evidence: PMID 17442642

103. Transport of 3-Hydroxy Butyryl Carnitine into Extra Cellular Space (BCRNe)
   3-Hydroxy Butyryl Carnitine [cytosol] → 3-Hydroxy Butyryl Carnitine [extracellular]
   Evidence: PMID 20157782, 11489939

104. Production of Isovalerylcarnitine (C50CPT1)
   L-carnitine + isovaleryl-CoA ⇌ CoA + Isovaleryl Carnitine  (cytosol)
   Genes: ENSMODG00000003995 or CPT1B or CPT1C
   Evidence: PMID 20807522, 20591710

105. Transport of Isovaleryl Carnitine into the Extra Cellular Space (IVCRNe)
   Isovaleryl Carnitine [cytosol] → Isovaleryl Carnitine [extracellular]

106. Production of Tiglylcarnitine (C51CPT1)
   L-carnitine + tiglyl-CoA ⇌ CoA + Tiglyl Carnitine  (cytosol)
   Genes: ENSMODG00000003995 or CPT1B or CPT1C
   Evidence: PMID 8930414, 14518824

107. Transport of Tiglyl Carnitine into the Extra Cellular Fluid (TIGCRNe)
   Tiglyl Carnitine [cytosol] → Tiglyl Carnitine [extracellular]
   Evidence: PMID 20157782

108. Production of Hexanoylcarnitine (C60CPT1)
   hexanoyl-CoA + L-carnitine ⇌ CoA + Hexanoyl Carnitine  (cytosol)
   Genes: ENSMODG00000003995 or CPT1B or CPT1C
   Evidence: PMID 8214594, 8496747, 8491807

109. Transport of Hexanoyl Carnitine into the Extra Cellular Fluid (C6CRNe)
   Hexanoyl Carnitine [cytosol] → Hexanoyl Carnitine [extracellular]

110. Production of Adipoylcarnitine (C6DCc)
   L-carnitine + Adipoyl Coenzyme A ⇌ CoA + Adipoyl Carnitine  (cytosol)
   Genes: ENSMODG00000003995 or CPT1B or CPT1C

111. Transport of Adipoyl Carnitine into Cytosol (C6DCCACT)
   Adipoyl Carnitine [peroxisome] ⇌ Adipoyl Carnitine [cytosol]
   Genes: SLC25A20 or LOC100018766 or ENSMODG00000024888

112. Transport of Adipoyl Carnitine into the Extra Cellular Fluid (C6DCe)
   Adipoyl Carnitine [cytosol] → Adipoyl Carnitine [extracellular]

113. Production of Ocetenoylcarnitine (C81CPT1)
   L-carnitine + Octenoyl Coenzyme A ⇌ CoA + Octenoyl Carnitine  (cytosol)
   Genes: ENSMODG00000003995 or CPT1B or CPT1C

114. Transport of Octenoyl Carnitine into the Extra Cellular Space (C81CRNe)
   Octenoyl Carnitine [cytosol] → Octenoyl Carnitine [extracellular]

115. Production of Suberylcarnitine (C8DCc)
   L-carnitine + Suberyl Coenzyme A ⇌ CoA + Suberyl Carnitine  (cytosol)
   Genes: ENSMODG00000003995 or CPT1B or CPT1C

116. Transport of Suberyl Carnitine into the Extra Cellular Space (C8DCe)
   Suberyl Carnitine [cytosol] → Suberyl Carnitine [extracellular]
   Evidence: PMID 6959231

117. Transport of Suberyl Carnitine into Cytosol (SUBERCACT)
   Suberyl Carnitine [peroxisome] ⇌ Suberyl Carnitine [cytosol]
   Genes: SLC25A20 or LOC100018766 or ENSMODG00000024888

118. Formation of Dodecanedioyl Carnitine (FAOXC12DCc)
   L-carnitine + Dodecanedioyl Coenzyme A ⇌ CoA + Dodecanedioyl Carnitine  (cytosol)
   Genes: ENSMODG00000003995 or CPT1B or CPT1C

119. Excretion of Dodecanedioyl Carnitine (C12DCe)
   Dodecanedioyl Carnitine [cytosol] → Dodecanedioyl Carnitine [extracellular]

120. Transport of Dodecanedioyl Carnitine into Cytosol (FAOXC12DCTc)
   Dodecanedioyl Carnitine [peroxisome] ⇌ Dodecanedioyl Carnitine [cytosol]
   Genes: SLC25A20 or LOC100018766 or ENSMODG00000024888

121. Malonylcoa->Malonylcarnitine (FAOXC3DC)
   L-carnitine + malonyl-CoA ⇌ CoA + Malonyl Carnitine  (cytosol)
   Genes: ENSMODG00000003995 or CPT1B or CPT1C
   Evidence: PMID 12651823, 18192268

122. Transport of Malonyl Carnitine into Extra Cellular Space (C3DCe)
   Malonyl Carnitine [cytosol] → Malonyl Carnitine [extracellular]

123. Succ->C4Dcc (FAOXC4C4DCc)
   L-carnitine + succinyl-CoA ⇌ CoA + Succinyl Carnitine  (cytosol)
   Genes: ENSMODG00000003995 or CPT1B or CPT1C
   Evidence: PMID 15060085

124. Transport of Succinyl Carnitine into Cytosol (C4DCCACT)
   Succinyl Carnitine [peroxisome] ⇌ Succinyl Carnitine [cytosol]
   Genes: SLC25A20 or LOC100018766 or ENSMODG00000024888

125. Transport of Succinyl Carnitine into the Extra Cellular Space (C4DCe)
   Succinyl Carnitine [cytosol] → Succinyl Carnitine [extracellular]

126. Production of Glutaryl Carnitine (FAOXC5C5DCc)
   H+ + L-carnitine + glutaryl-CoA ⇌ CoA + Glutaryl Carnitine  (cytosol)
   Genes: ENSMODG00000003995 or CPT1B or CPT1C
   Evidence: PMID 16602100

127. Transport of Glutaryl Carnitine into the Extra Cellular Fluid (C5DCe)
   Glutaryl Carnitine [cytosol] → Glutaryl Carnitine [extracellular]

128. (3-Hydroxyisovalerylcoa->3-Hydroxyisovalerylcarnitine) (FAOXC5OHc)
   L-carnitine + 3-Hydroxyisovaleryl Coenzyme A ⇌ CoA + 3-Hydroxy-Isovaleryl Carnitine  (cytosol)
   Genes: ENSMODG00000003995 or CPT1B or CPT1C

129. Transport of 3-Hydroxy-Isovaleryl Carnitine into Extra Cellular Space (HIVCRNe)
   3-Hydroxy-Isovaleryl Carnitine [cytosol] → 3-Hydroxy-Isovaleryl Carnitine [extracellular]

130. Transport of 11-Octadecenoyl Carnitine into the Mitochondrial Matrix (OCD11COACPT1)
   L-carnitine + 11-Octadecenoyl Coenzyme A ⇌ CoA + 11-Octadecenoyl Carnitine  (cytosol)
   Genes: ENSMODG00000003995 or CPT1B or CPT1C

131. Transport of 11-Octadecenoyl Carnitine into the Mitochondrial Matrix (OCD11CRNCACT)
   11-Octadecenoyl Carnitine [cytosol] ⇌ 11-Octadecenoyl Carnitine [mitochondria]
   Genes: SLC25A20 or LOC100018766 or ENSMODG00000024888

132. Transport of 11-Octadecenoyl Carnitine into the Mitochondrial Matrix (OCD11CRNCPT2)
   CoA + 11-Octadecenoyl Carnitine ⇌ L-carnitine + 11-Octadecenoyl Coenzyme A  (mitochondria)
   Genes: CPT2

133. Transport of Octadecenoyl Coenzyme A into Mitochondrial Matrix (OCTDECCPT2)
   CoA + Octadecenoyl Carnitine (Hypothetical, Position Of Double Bond Unknown) ⇌ L-carnitine + Octadecenoyl Coenzyme A  (mitochondria)
   Genes: CPT2

134. Fatty Acid Beta Oxidation (C18:1->C18:1Oh), Mitochondrial (FAOXC181C181OHm)
   FAD + H2O + Octadecenoyl Coenzyme A → FADH2 + 3-Hydroxyoctadecenoyl Coenzyme A  (mitochondria)
   Genes: ACADVL and HADHA
   Evidence: PMID 9510849

135. Transport of 3-Hydroxyoctadecenoylcoa from Mitochondria into the Cytosol (HOCTDACBP)
   3-Hydroxyoctadecenoyl Coenzyme A [mitochondria] ⇌ 3-Hydroxyoctadecenoyl Coenzyme A [cytosol]
   Genes: DBI
   Evidence: PMID 20511713, 11859412, 16908521, 8001684

136. Beta Oxidation Fatty Acid (FAOXC1811602m), EC 4.2.1.74
   5 CoA + 4 FAD + 5 H2O + 5 NAD+ + 11-Octadecenoyl Coenzyme A → 5 acetyl-CoA + 4 FADH2 + 5 H+ + 5 NADH + octanoyl-CoA  (mitochondria)
   Genes: ACADS or ACADM

137. Fatty Acid Beta Oxidation (C18:1->C16:1), Mitochondrial (FAOXC181C161m)
   CoA + FAD + H2O + NAD+ + 11-Octadecenoyl Coenzyme A → acetyl-CoA + FADH2 + H+ + NADH + palmitoleoyl-CoA  (mitochondria)
   Genes: ACADVL and HADHB and HADHA
   Evidence: PMID 20195903, 20490924

138. Beta Oxidation Fatty Acid (FAOXC16180m), EC 4.2.1.74
   4 CoA + 3 FAD + 4 H2O + 4 NAD+ + palmitoleoyl-CoA → 4 acetyl-CoA + 3 FADH2 + 4 H+ + 4 NADH + octanoyl-CoA  (mitochondria)
   Genes: ACADS or ACADM

139. Fatty Acid Beta Oxidation (C16:1->C14:1), Mitochondrial (FAOXC161C141m)
   CoA + FAD + H2O + NAD+ + palmitoleoyl-CoA → acetyl-CoA + FADH2 + H+ + NADH + 7-Tetradecenoyl Coenzyme A  (mitochondria)
   Genes: ACADVL and HADHB and HADHA
   Evidence: PMID 20195903, 20490924

140. Fatty Acid Beta Oxidation (C14:1->C12:1), Mitochondrial (FAOXC141C121m)
   CoA + FAD + H2O + NAD+ + 7-Tetradecenoyl Coenzyme A → acetyl-CoA + FADH2 + H+ + NADH + 5-Dodecenoyl Coenzyme A  (mitochondria)
   Genes: ACADVL and HADHB and HADHA
   Evidence: PMID 20195903, 20490924

141. Fatty Acid Beta Oxidation (C12:1->C10:1), Mitochondrial (FAOXC121C101m)
   CoA + FAD + H2O + NAD+ + 5-Dodecenoyl Coenzyme A → acetyl-CoA + FADH2 + H+ + NADH + trans-3-decenoyl-CoA  (mitochondria)
   Genes: ACAA2 and ECHS1 and ACADM and HADH
   Evidence: PMID 20195903, 20490924

142. Fatty Acid Beta Oxidation (C14:1->C14:1Oh), Mitochondrial (FAOXC141C141OHm)
   FAD + H2O + 7-Tetradecenoyl Coenzyme A → FADH2 + 3-Hydroxy Tetradecenoyl-7 Coenzyme A  (mitochondria)
   Genes: ACADVL and HADHA
   Evidence: PMID 21281499

143. Transport of 3-Hydroxytetradecenoyl Coenzyme A from Mitochondria into Cytosol (C141ACBP)
   3-Hydroxy Tetradecenoyl-7 Coenzyme A [mitochondria] ⇌ 3-Hydroxy Tetradecenoyl-7 Coenzyme A [cytosol]
   Genes: DBI
   Evidence: PMID 20511713, 11859412, 16908521, 8001684

144. Production of 3-Hydroxyhexadecenoylcoa (FAOXC161C161OHm)
   FAD + H2O + palmitoleoyl-CoA → FADH2 + 3-Hydroxyhexadecenoyl Coenzyme A  (mitochondria)
   Genes: ACADVL and HADHA
   Evidence: PMID 9510849

145. Transport of 3-Hydroxyhexadecenoylcoa from Mitochondria into the Cytosol (HDECEACBP)
   3-Hydroxyhexadecenoyl Coenzyme A [mitochondria] ⇌ 3-Hydroxyhexadecenoyl Coenzyme A [cytosol]
   Genes: DBI
   Evidence: PMID 20511713, 11859412, 16908521, 8001684

146. Transport of Octadecenoyl Coenzyme A into Mitochondrial Matrix (OCTDECCPT1)
   L-carnitine + Octadecenoyl Coenzyme A ⇌ CoA + Octadecenoyl Carnitine (Hypothetical, Position Of Double Bond Unknown)  (cytosol)
   Genes: ENSMODG00000003995 or CPT1B or CPT1C

147. Transport of Octadecenoyl Coenzyme A into Mitochondrial Matrix (OCTDECCACT)
   Octadecenoyl Carnitine (Hypothetical, Position Of Double Bond Unknown) [cytosol] ⇌ Octadecenoyl Carnitine (Hypothetical, Position Of Double Bond Unknown) [mitochondria]
   Genes: SLC25A20 or LOC100018766 or ENSMODG00000024888

148. Beta Oxidation of Fatty Acid (FAOXC183803m), EC 4.2.1.74
   5 CoA + 2 FAD + 5 H2O + linolenoyl-CoA + 5 NAD+ → 5 acetyl-CoA + 2 FADH2 + 5 H+ + 5 NADH + octanoyl-CoA  (mitochondria)
   Genes: ACADS or ACADM

149. Fatty Acid Beta Oxidation (C18:3->C16:3), Mitochondrial (FAOXC183C163m)
   CoA + FAD + H2O + linolenoyl-CoA + NAD+ → acetyl-CoA + FADH2 + H+ + NADH + 7,10,13-Hexadecatrienoyl Coenzyme A  (mitochondria)
   Genes: ACADVL and HADHB and HADHA
   Evidence: PMID 20195903, 20490924

150. Fatty Acid Beta Oxidation (C16:3->C14:3), Mitochondrial (FAOXC163C143m)
   CoA + FAD + H2O + NAD+ + 7,10,13-Hexadecatrienoyl Coenzyme A → acetyl-CoA + FADH2 + H+ + NADH + 5,8,11-Tetradecatrienoyl Coenzyme A  (mitochondria)
   Genes: ACADVL and HADHB and HADHA
   Evidence: PMID 20195903, 20490924

151. Fatty Acid Beta Oxidation (C14:3->C12:3), Mitochondrial (FAOXC143C123m)
   CoA + FAD + H2O + NAD+ + 5,8,11-Tetradecatrienoyl Coenzyme A → acetyl-CoA + FADH2 + H+ + NADH + 3,6,9-Dodecatrienoyl Coenzyme A  (mitochondria)
   Genes: ACADVL and HADHB and HADHA
   Evidence: PMID 20195903, 20490924

152. Isomerization (C12:3), Mitochondrial (FAOXC123m)
   3,6,9-Dodecatrienoyl Coenzyme A → 2,6,9-Dodecatrienoyl Coenzyme A  (mitochondria)
   Genes: ECI1

153. Fatty Acid Beta Oxidation (C12:3->C10:2), Mitochondrial (FAOXC123C102m)
   CoA + H2O + NAD+ + 2,6,9-Dodecatrienoyl Coenzyme A → acetyl-CoA + H+ + NADH + 4,7-Decadienoyl Coenzyme A  (mitochondria)
   Genes: ACAA2 and ECHS1 and HADH
   Evidence: PMID 20195903, 20490924

154. Fatty Acid Beta Oxidation (C10:2->C10:3), Mitochondrial (FAOXC102C103m)
   FAD + 4,7-Decadienoyl Coenzyme A → FADH2 + 2,4,7-Decatrienoyl Coenzyme A  (mitochondria)
   Genes: ACADM
   Evidence: PMID 15337167

155. Fatty Acid Beta Oxidation (C10:3->C10:2), Mitochondrial (FAOXC103C102m)
   H+ + NADPH + 2,4,7-Decatrienoyl Coenzyme A → NADP+ + 3,7-Decadienoyl Coenzyme A  (mitochondria)
   Genes: DECR1
   Evidence: PMID 7818482

156. Isomerization (C10:2), Mitochondrial (FAOXC102m)
   3,7-Decadienoyl Coenzyme A → 2,7-Decadienoyl Coenzyme A  (mitochondria)
   Genes: ECI1

157. Fatty Acid Beta Oxidation (C10:2->C8:1), Mitochondrial (FAOXC102C81m)
   CoA + H2O + NAD+ + 2,7-Decadienoyl Coenzyme A → acetyl-CoA + H+ + NADH + 5-Octenoyl Coenzyme A  (mitochondria)
   Genes: ACAA2 and ECHS1 and HADH
   Evidence: PMID 20195903, 20490924

158. Fatty Acid Beta Oxidation (C8:1->C6:1), Mitochondrial (FAOXC81C61m)
   CoA + FAD + H2O + NAD+ + 5-Octenoyl Coenzyme A → acetyl-CoA + FADH2 + H+ + NADH + 3-Hexenoyl Coenzyme A  (mitochondria)
   Genes: ACAA2 and ECHS1 and ACADM and HADH
   Evidence: PMID 20195903, 20490924

159. Isomerization (C6:1), Mitochondrial (FAOXC61m)
   3-Hexenoyl Coenzyme A → (2E)-hexenoyl-CoA  (mitochondria)
   Genes: ECI1

160. Hydrolysis of 7, 10, 13-Hexadecatrienoylcoa to 7, 10, 13-Hexadecatrienoic Acid (HEXDTRm), EC 3.1.2.2
   H2O + 7,10,13-Hexadecatrienoyl Coenzyme A → CoA + H+ + (Z,Z,Z)-7,10,13-Hexadecatrienoic Acid  (mitochondria)
   Genes: LOC100024487 or ACOT8 or ACOT7 or ACOT13 or ENSMODG00000049194
   Evidence: PMID 11755680

161. Beta Oxidation Fatty Acid (FAOXC1811603m), EC 4.2.1.74
   5 CoA + 4 FAD + 5 H2O + 5 NAD+ + oleoyl-CoA → 5 acetyl-CoA + 4 FADH2 + 5 H+ + 5 NADH + octanoyl-CoA  (mitochondria)
   Genes: ACADS or ACADM

162. Fatty-Acid- Coenzyme A Ligase (FACOAL1813), EC 6.2.1.3
   ATP + CoA + elaidate ⇌ (2E)-octadecenoyl-CoA + AMP + PPi  (cytosol)
   Genes: ACSL1
   Evidence: PMID 15292367

163. Fatty-Acid- Coenzyme A Ligase (FACOAL206), EC 6.2.1.3
   ATP + CoA + Phytanate ⇌ AMP + phytanoyl-CoA + PPi  (cytosol)
   Genes: SLC27A2

164. Fatty-Acid- Coenzyme A Ligase (Butanoate), Mitochondrial (FACOAL40im), EC 6.2.1.2
   ATP + CoA + butyrate → AMP + butyryl-CoA + PPi  (mitochondria)
   Genes: ENSMODG00000006854
   Evidence: PMID 11470804, 3297476

165. Beta Oxidation of Long Chain Fatty Acid (FAOXC11), EC 1.3.99.3
   CoA + H2O + NAD+ + 4,8-Dimethylnonanoyl Coenzyme A → acetyl-CoA + 3 H+ + NADH + 2,6-Dimethylheptanoyl Coenzyme A  (mitochondria)
   Genes: ACADM
   Evidence: PMID 9819701

166. Beta Oxidation of Long Chain Fatty Acid (Odd Chain) (FAOXC170m), EC 1.3.99.3
   7 CoA + 7 FAD + 7 H2O + heptadecanoyl-CoA + 7 NAD+ → 7 acetyl-CoA + 7 FADH2 + 7 H+ + 7 NADH + propanoyl-CoA  (mitochondria)
   Genes: ACADM
   Evidence: PMID 2565344

167. Beta Oxidation of Fatty Acid (FAOXC18280m), EC 4.2.1.74
   (6Z,9Z)-octadecadienoyl-CoA + 5 CoA + 3 FAD + 5 H2O + 5 NAD+ → 5 acetyl-CoA + 3 FADH2 + 5 H+ + 5 NADH + octanoyl-CoA  (mitochondria)
   Genes: ACADS or ACADM

168. Beta Oxidation of Long Chain Fatty Acid (FAOXC183806x), EC 4.2.1.74
   5 CoA + gamma-linolenoyl-CoA + 5 H2O + 5 NAD+ + 2 O2 → 5 acetyl-CoA + 5 H+ + 2 H2O2 + 5 NADH + octanoyl-CoA  (peroxisome)
   Genes: (ACOX1 and HSD17B4 and ACAA1) or (EHHADH and ACOX1 and ACAA1)

169. Acetyl Coenzyme A C-Acyltransferase (RE3158X), EC 2.3.1.16
   3-oxo-all-cis-6,9,12,15,18-tetracosapentaenoyl-CoA + CoA + 2 H+ ⇌ acetyl-CoA + (7Z,10Z,13Z,16Z)-docosatetraenoyl-CoA  (peroxisome)
   Genes: ACAA1
   Evidence: PMID 11734209

170. Beta Oxidation of Long Chain Fatty Acid (FAOXC2242046x), EC 4.2.1.74
   CoA + H2O + NAD+ + O2 + (7Z,10Z,13Z,16Z)-docosatetraenoyl-CoA → acetyl-CoA + arachidonyl-CoA + H+ + H2O2 + NADH  (peroxisome)
   Genes: (ACOX1 and HSD17B4 and ACAA1) or (EHHADH and ACOX1 and ACAA1)

171. Palmitoyl Coenzyme A:L-Carnitine O-Palmitoyltransferase (r0443), EC 2.3.1.21
   arachidonyl-CoA + L-carnitine → CoA + arachidonyl-carnitine  (peroxisome)
   Genes: CPT2 and ENSMODG00000003995
   Evidence: PMID 1735445, 1988962, 2355017, 6361812, 7892212

172. Peroxisomal Acyl Coenzyme A Thioesterase (PTE5x), EC 4.1.1.65
   H2O + (7Z,10Z,13Z,16Z)-docosatetraenoyl-CoA → CoA + H+ + adrenic acid  (peroxisome)
   Genes: LOC100024487
   Evidence: PMID 10944470

173. Fatty Acid Beta Oxidation (C8->C6), Peroxisomal (FAOXC8C6x)
   CoA + H2O + NAD+ + O2 + octanoyl-CoA → acetyl-CoA + H+ + H2O2 + hexanoyl-CoA + NADH  (peroxisome)
   Genes: EHHADH and ACOX1 and HSD17B4 and ACAA1
   Evidence: PMID 11411544

174. Fatty Acid Beta Oxidation (C6->C4), Peroxisomal (FAOXC6C4x)
   CoA + H2O + hexanoyl-CoA + NAD+ + O2 → acetyl-CoA + butyryl-CoA + H+ + H2O2 + NADH  (peroxisome)
   Genes: EHHADH and ACOX1 and HSD17B4 and ACAA1
   Evidence: PMID 11356164

175. Acylcoa Hydrolase, Peroxisome (HXCOAx)
   H2O + hexanoyl-CoA ⇌ CoA + H+ + Hexanoate (N-C6:0)  (peroxisome)

176. Beta Oxidation of Long Chain Fatty Acid (FAOXC200180m), EC 4.2.1.74
   CoA + eicosanoyl-CoA + FAD + H2O + NAD+ → acetyl-CoA + FADH2 + H+ + NADH + stearoyl-CoA  (mitochondria)
   Genes: ACADS or ACADM

177. Beta Oxidation of Long Chain Fatty Acid (FAOXC180), EC 1.3.99.3
   CoA + FAD + H2O + NAD+ + stearoyl-CoA → acetyl-CoA + FADH2 + H+ + NADH + palmitoyl-CoA  (mitochondria)
   Genes: ACADS or ACADM
   Evidence: PMID 2565344, 3035565

178. Beta Oxidation of Long Chain Fatty Acid (FAOXC160), EC 1.3.99.3
   7 CoA + 7 FAD + 7 H2O + 7 NAD+ + palmitoyl-CoA → 8 acetyl-CoA + 7 FADH2 + 7 H+ + 7 NADH  (mitochondria)
   Genes: ACADS or ACADM
   Evidence: PMID 2565344, 3035565

179. Beta Oxidation of Long Chain Fatty Acid (FAOXC16080m), EC 4.2.1.74
   4 CoA + 4 FAD + 4 H2O + 4 NAD+ + palmitoyl-CoA → 4 acetyl-CoA + 4 FADH2 + 4 H+ + 4 NADH + octanoyl-CoA  (mitochondria)
   Genes: ACADS or ACADM

180. Palmitoyl Coenzyme A:Oxygen 2-Oxidoreductase (r0310), EC 1.3.99.3
   palmitoyl-CoA + ubiquinone → (2E)-hexadecenoyl-CoA + ubiquinol  (mitochondria)
   Genes: ACOX3 or ACADVL or ACOX1 or ACADL or ACADM
   Evidence: PMID 17603022, 1774065, 3597357, 6240978, 7876265

181. Fatty Acid Beta Oxidation (C16->C14), Mitochondrial (FAOXC16C14m)
   CoA + FAD + H2O + NAD+ + palmitoyl-CoA → acetyl-CoA + FADH2 + H+ + myristoyl-CoA + NADH  (mitochondria)
   Genes: ACADVL and HADHB and HADHA
   Evidence: PMID 20195903, 20490924

182. Beta Oxidation of Long Chain Fatty Acid (FAOXC140), EC 1.3.99.3
   6 CoA + 6 FAD + 6 H2O + myristoyl-CoA + 6 NAD+ → 7 acetyl-CoA + 6 FADH2 + 6 H+ + 6 NADH  (mitochondria)
   Genes: ACADS or ACADM
   Evidence: PMID 2565344

183. Trans-Tetradec-2-Enoyl Coenzyme A Reductase (r0652), EC 1.3.1.38
   myristoyl-CoA + NADP+ ⇌ (2E)-tetradecenoyl-CoA + H+ + NADPH  (mitochondria)
   Genes: MECR or ENSMODG00000015562
   Evidence: PMID 12654921

184. Acyl-CoA Oxidase (r1449), EC 1.3.3.6
   myristoyl-CoA + ubiquinone → (2E)-tetradecenoyl-CoA + ubiquinol  (mitochondria)
   Genes: ACOX3 or ACOX1
   Evidence: PMID 17603022, 1774065, 3597357, 6240978, 7876265